Protein homeostasis > ubiquitin-proteasome system > ubiquitin-fold protein deconjugation > RUB deconjugation > COP9 signalosome complex > component CSN1
Lactuca sativa, MapMan bin assignment (PLAZA 5.0)

Identifier: 19.2.3.3.1.1
Parent bin: Protein homeostasis > ubiquitin-proteasome system > ubiquitin-fold protein deconjugation > RUB deconjugation > COP9 signalosome complex

Genes assigned to this bin (1):
- Lsat_1_v5_gn_4_37061
